Protein biosynthesis > translation elongation > eEF2 mRNA-translocation factor activity > regulatory eEF2 diphthamide-modification > diphthamide biosynthesis protein (DPH2)
Avicennia marina, MapMan bin assignment (PLAZA 5.0)

Identifier: 17.5.2.2.2
Parent bin: Protein biosynthesis > translation elongation > eEF2 mRNA-translocation factor activity > regulatory eEF2 diphthamide-modification

Genes assigned to this bin (1):
- MSTRG.28018
